A KEGG organism pathway
Organism: Mycolicibacterium vaccae (Prokaryotes > Bacteria > Actinomycetota > Mycolicibacterium)
Projected from a reference pathway through KEGG orthologs, so not all of it need apply to this organism.

[Reactions]
- 2,5-Dichloro-carboxymethylenebut-2-en-4-olide => 2,5-Dichloro-4-oxohex-2-enedioate. 2,5-Dichloro-carboxymethylenebut-2-en-4-olide + H2O <=> 2,5-Dichloro-4-oxohex-2-enedioate (R06835, EC 3.1.1.45). Catalysed by carboxymethylenebutenolidase: MYVA_2256, MYVA_3039.
- Chloroacetic acid => Glycolate. Chloroacetic acid + H2O <=> Glycolate + Hydrochloric acid (R05287, EC 3.8.1.2). Catalysed by 2-haloacid dehalogenase: MYVA_0105.
- cis-2-Chloro-4-carboxymethylenebut-2-en-1,4-olide => 2-Chloromaleylacetate. cis-2-Chloro-4-carboxymethylenebut-2-en-1,4-olide + H2O <=> 2-Chloromaleylacetate (R05511, EC 3.1.1.45). Catalysed by carboxymethylenebutenolidase: MYVA_2256, MYVA_3039.
- trans-4-Carboxymethylenebut-2-en-4-olide => 2-Maleylacetate. trans-4-Carboxymethylenebut-2-en-4-olide + H2O <=> 2-Maleylacetate (R06838, EC 3.1.1.45). Catalysed by carboxymethylenebutenolidase: MYVA_2256, MYVA_3039.
- 4-Chlorocatechol => 3-Chloro-cis,cis-muconate. 4-Chlorocatechol + Oxygen <=> 3-Chloro-cis,cis-muconate (R04258, EC 1.13.11.1). Catalysed by catechol 1,2-dioxygenase: MYVA_5332.
- cis-4-Carboxymethylenebut-2-en-4-olide => 2-Maleylacetate. cis-4-Carboxymethylenebut-2-en-4-olide + H2O <=> 2-Maleylacetate (R03893, EC 3.1.1.45). Catalysed by carboxymethylenebutenolidase: MYVA_2256, MYVA_3039.
- Protoanemonin => cis-Acetylacrylate. Protoanemonin + H2O <=> cis-Acetylacrylate (R05510, EC 3.1.1.45). Catalysed by carboxymethylenebutenolidase: MYVA_2256, MYVA_3039.
- Tetrachlorocatechol => Tetrachloro-cis,cis-muconate. Tetrachlorocatechol + Oxygen <=> Tetrachloro-cis,cis-muconate (R09134, EC 1.13.11.1). Catalysed by catechol 1,2-dioxygenase: MYVA_5332.
- 2,3,5-Trichlorodienelactone => 2,3,5-Trichloromaleylacetate. 2,3,5-Trichlorodienelactone + H2O <=> 2,3,5-Trichloromaleylacetate (R09136, EC 3.1.1.45). Catalysed by carboxymethylenebutenolidase: MYVA_2256, MYVA_3039.

Name of this pathway: Chlorocyclohexane and chlorobenzene degradation - Mycolicibacterium vaccae
KEGG pathway mvq00361
Class: Metabolism > Xenobiotics biodegradation and metabolism
